Pathway: Streptomycin biosynthesis - Nitrosarchaeum sp. AC2
KEGG pathway nic00521
Organism: Nitrosarchaeum sp. AC2 (Prokaryotes > Archaea > Nitrososphaerota > Nitrosarchaeum)
Derived from the reference map by orthology, which does not show that the pathway is active here.
Class: Metabolism > Biosynthesis of other secondary metabolites

## Reactions
- dTDP-4-oxo-6-deoxy-D-glucose <=> dTDP-4-dehydro-beta-L-rhamnose (R06514, EC 5.1.3.13). Catalysed by dTDP-4-dehydrorhamnose 3,5-epimerase: rfbC (DSQ20_00850).
- dTDP-4-dehydro-beta-L-rhamnose => dTDP-L-rhamnose. dTDP-L-rhamnose + NADP+ <=> dTDP-4-dehydro-beta-L-rhamnose + NADPH + H+ (R02777, EC 1.1.1.133). Catalysed by dTDP-4-dehydrorhamnose reductase: DSQ20_00785.
- D-Glucose 1-phosphate <=> D-Glucose 6-phosphate (R08639, EC 5.4.2.2). Catalysed by phosphomannomutase / phosphoglucomutase: glmM (DSQ20_01360).
- D-Glucose 6-phosphate <=> 1D-myo-Inositol 3-phosphate (R07324, EC 5.5.1.4). Catalysed by myo-inositol-1-phosphate synthase: DSQ20_03490.
- 1D-myo-Inositol 3-phosphate => myo-Inositol. 1D-myo-Inositol 3-phosphate + H2O <=> myo-Inositol + Orthophosphate (R01187, EC 3.1.3.25). Catalysed by myo-inositol-1(or 4)-monophosphatase: DSQ20_01580.
